Organism: Marchantia polymorpha
Source: MapMan bin assignment (PLAZA 5.0)

Genes assigned to this bin (3):
- Mapoly0006s0136
- Mapoly0252s0001
- Mapoly0007s0290

MapMan bin: Protein homeostasis > ubiquitin-proteasome system > ubiquitin-fold protein conjugation > ubiquitin conjugation (ubiquitylation) > ubiquitin-ligase E3 activities > RING-domain E3 ligase activities > RING-H2-class ligase activities > ubiquitin protein ligase (BRIZ)
Identifier: 19.2.2.1.4.3.3.4
Parent bin: Protein homeostasis > ubiquitin-proteasome system > ubiquitin-fold protein conjugation > ubiquitin conjugation (ubiquitylation) > ubiquitin-ligase E3 activities > RING-domain E3 ligase activities > RING-H2-class ligase activities
